One subsystem of Lactobacillus kisonensis DSM 19906 = JCM 15041 (Tjmoutinho/Lactobacillus), a genome-scale metabolic model of Lentilactobacillus kisonensis DSM 19906 = JCM 15041: 9 reactions and 9 genes.
The model file names no subsystems; reactions are grouped by the subsystem or pathway that their identifiers have in BiGG, VMH, KEGG or MetaCyc, so a group may be only a fragment of its pathway.

1. 5-Amino-2-oxopentanoate:2-oxoglutarate aminotransferase, EC 2.6.1.9
   2-Oxoglutarate + L-histidinol-phosphate ⇌ L-Glutamate + imidazole acetol-phosphate  (cytosol)
   Genes: 1423766_._3_._peg_._831

2. N-Formimino-L-glutamate formiminohydrolase, EC 3.5.3.8
   L-Glutamate + Formamide → H2O + N-Formimino-L-glutamate  (cytosol)
   Genes: 1423766_._3_._peg_._2092

3. 5-Formiminotetrahydrofolate:L-glutamate N-formiminotransferase, EC 2.1.2.5
   L-Glutamate + 5-Formiminotetrahydrofolate ⇌ Tetrahydrofolate + N-Formimino-L-glutamate  (cytosol)
   Genes: 1423766_._3_._peg_._227

4. L-Histidinol:NAD+ oxidoreductase, EC 1.1.1.23
   NAD + L-Histidinol ⇌ NADH + H+ + L-Histidinal  (cytosol)
   Genes: 1423766_._3_._peg_._1041 or 1423766_._3_._peg_._1041

5. L-Histidinal:NAD+ oxidoreductase, EC 1.1.1.23
   H2O + NAD + L-Histidinal → NADH + 2 H+ + L-Histidine  (cytosol)
   Genes: 1423766_._3_._peg_._1041 or 1423766_._3_._peg_._1041

6. beta-Alanyl-N(pai)-methyl-L-histidine hydrolase, EC 3.4.13.20, 3.4.13.5
   H2O + Anserine ⇌ beta-Alanine + 1-Methylhistidine  (cytosol)
   Genes: 1423766_._3_._peg_._1562

7. rxn02942, EC 3.5.2.-
   N-Formimino-L-aspartate ⇌ H2O + Imidazolone acetate  (cytosol)
   Genes: 1423766_._3_._peg_._3622

8. N-Formyl-L-aspartate amidohydrolase, EC 3.5.1.15, 3.5.1.8
   H2O + N-Formyl-L-aspartate ⇌ L-Aspartate + Formate  (cytosol)
   Genes: 1423766_._3_._peg_._3570

9. D-erythro-1-(Imidazol-4-yl)glycerol 3-phosphate hydro-lyase, EC 4.2.1.19
   D-erythro-imidazol-glycerol-phosphate → H2O + imidazole acetol-phosphate  (cytosol)
   Genes: 1423766_._3_._peg_._2142 or 1423766_._3_._peg_._2143

Genes: 1423766_._3_._peg_._831, 1423766_._3_._peg_._1041, 1423766_._3_._peg_._1562, 1423766_._3_._peg_._3622, 1423766_._3_._peg_._3570, 1423766_._3_._peg_._2092, 1423766_._3_._peg_._2142, 1423766_._3_._peg_._2143, 1423766_._3_._peg_._227

Subsystem: Histidine metabolism